A KEGG organism pathway
Organism: Pongo abelii (Sumatran orangutan) (Eukaryotes > Animals > Mammals > Primates)
Derived from the reference map by orthology, which does not show that the pathway is active here.

Genes:
- FUT8 (100437943): alpha-(1,6)-fucosyltransferase [K00717; EC 2.4.1.68]
- B3GNT2 (100461200): N-acetyllactosaminide beta-1,3-N-acetylglucosaminyltransferase 2 [K00741; EC 2.4.1.149]
- ST3GAL1 (100438644): CMP-N-acetylneuraminate-beta-galactosamide- alpha-2,3-sialyltransferase 1 [K00780; EC 2.4.3.2, 2.4.3.4]
- ST3GAL3 (100441500): CMP-N-acetylneuraminate-beta-1,4-galactoside alpha-2,3-sialyltransferase isoform X1 [K00781; EC 2.4.3.6]
- CHST1 (100936783): carbohydrate sulfotransferase 1 [K01022; EC 2.8.2.21]
- ST3GAL2 (100457161): CMP-N-acetylneuraminate-beta-galactosamide- alpha-2,3-sialyltransferase 2 isoform X1 [K03368; EC 2.4.3.2, 2.4.3.4]
- CHST2 (100452182): carbohydrate 6-sulfotransferase 2 [K04745; EC 2.8.2.-]
- CHST4 (100450299): carbohydrate 6-sulfotransferase 4 [K04746; EC 2.8.2.-]
- B4GALT1 (100438031): beta-1,4-galactosyltransferase 1 [K07966; EC 2.4.1.22, 2.4.1.90, 2.4.1.38, 2.4.1.-]
- B4GALT2 (100437696): beta-1,4-galactosyltransferase 2 isoform X1 [K07967; EC 2.4.1.22, 2.4.1.90, 2.4.1.38, 2.4.1.-]
- B4GALT3 (100174763): beta-1,4-galactosyltransferase 3 [K07968; EC 2.4.1.90, 2.4.1.38, 2.4.1.-]
- 100442932: uncharacterized protein LOC100442932 [K07968; EC 2.4.1.90, 2.4.1.38, 2.4.1.-]
- B4GALT4 (100443591): beta-1,4-galactosyltransferase 4 [K07969; EC 2.4.1.90, 2.4.1.275, 2.4.1.-]
- B3GNT7 (100462067): beta-1,3-N-acetylglucosaminyltransferase 7 [K09664; EC 2.4.1.-]
- CHST6 (100437082): carbohydrate 6-sulfotransferase 6 [K09671; EC 2.8.2.-]

This pathway is Glycosaminoglycan biosynthesis - keratan sulfate - Pongo abelii (Sumatran orangutan).
KEGG pathway pon00533
Class: Metabolism > Glycan biosynthesis and metabolism
